Carbohydrate-active enzymes of one genome, by CAZy family (locus or protein name [GenBank protein]).
Glycoside Hydrolases (GH) in 25 proteins; GlycosylTransferases (GT) in 41 proteins; Polysaccharide Lyases (PL) in 1 proteins; Carbohydrate Esterases (CE) in 3 proteins; Carbohydrate-Binding Modules (CBM) in 4 proteins

GH1 (3): O1V66_07310 (fragment) [WAT02402.1]; O1V66_07325 [WAT02405.1]; O1V66_07320 [WAT02404.1]
GH1+GT4 (1): O1V66_07315 (fragment) [WAT02403.1]
GH2 (1): O1V66_20780 [WAT01137.1]
GH3 (3): O1V66_19855 (BglX) [WAT00997.1]; O1V66_08480 (fragment) [WAT02578.1]; O1V66_10430 (NagZ) [WAT02874.1]
GH13 (2): O1V66_14960 [WAT00257.1]; O1V66_08295 (AmyA) [WAT02551.1]
GH23 (3): O1V66_13305 (MltF) [WAT00002.1]; O1V66_14735 (SltY) [WAT00220.1]; O1V66_09970 [WAT02803.1]
GH24 (2): O1V66_01600 [WAT02952.1]; O1V66_10745 [WAT02925.1]
GH43 (1): O1V66_14280 [WAT00148.1]
GH77 (1): O1V66_18560 (MalQ) [WAT00800.1]
GH103 (2): O1V66_05430 [WAT02995.1]; O1V66_13900 (MltB) [WAT00091.1]
GH105 (1): O1V66_21165 [WAT01195.1]
GH186 (3): O1V66_10625 [WAT02906.1]; O1V66_08795 [WAT02628.1]; O1V66_14155 (fragment) [WAT00129.1]
GHnc (1): O1V66_10480 (MltG) [WAT02883.1]
GT1 (2): O1V66_08025 [WAT02508.1]; O1V66_03975 [WAT01876.1]
GT2 (7): O1V66_08190 [WAT02533.1]; O1V66_09900 (ArnC) [WAT02794.1]; O1V66_16835 [WAT00537.1]; O1V66_19225 [WAT00899.1]; O1V66_05945 [WAT02192.1]; O1V66_03525 [WAT01797.1]; O1V66_07090 (fragment) [WAT02365.1]
GT2+GT25 (1): O1V66_17630 [WAT00664.1]
GT4 (4): O1V66_05915 [WAT02187.1]; O1V66_16825 [WAT00535.1]; O1V66_05920 [WAT03002.1]; O1V66_05900 [WAT02185.1]
GT4+GT4 (1): O1V66_05895 [WAT02184.1]
GT5 (1): O1V66_18525 (GlgA) [WAT00795.1]
GT8 (1): O1V66_13180 [WAS99981.1]
GT9 (5): O1V66_09345 [WAT02710.1]; O1V66_16790 (RfaF) [WAT00529.1]; O1V66_16795 (RfaC) [WAT00530.1]; O1V66_16815 (RfaQ) [WAT00534.1]; O1V66_16805 [WAT00532.1]
GT19 (1): O1V66_21595 (LpxB) [WAT01262.1]
GT20 (1): O1V66_03260 (OtsA) [WAT01761.1]
GT26 (1): O1V66_16355 (RffM) [WAT00464.1]
GT28 (1): O1V66_14395 (MurG) [WAT00171.1]
GT30 (1): O1V66_16830 (WaaA) [WAT00536.1]
GT32 (1): O1V66_14240 (fragment) [WAT00144.1]
GT35 (2): O1V66_18530 (GlgP) [WAT00796.1]; O1V66_18555 (MalP) [WAT00799.1]
GT51 (2): O1V66_15090 (MtgA) [WAT00278.1]; O1V66_18660 (MrcA) [WAT00815.1]
GT56 (1): O1V66_16365 [WAT00466.1]
GT73 (1): O1V66_16800 [WAT00531.1]
GT81 (1): O1V66_07710 [WAT02469.1]
GT119 (2): O1V66_14400 (FtsW) [WAT00172.1]; O1V66_12440 (MrdB) [WAS99878.1]
GT120 (1): O1V66_16360 (WzyE) [WAT00465.1]
GTnc (1): O1V66_06950 [WAT02340.1]
PL22 (1): O1V66_02475 [WAT01645.1]
CE4 (1): O1V66_00100 (PuuE) [WAT01284.1]
CE9 (1): O1V66_12300 (NagA) [WAS99862.1]
CE11 (1): O1V66_14365 (LpxC) [WAT00165.1]
CBM48+GH13 (1): O1V66_07685 (GlgX) [WAT02466.1]
CBM50 (2): O1V66_04580 (MepM) [WAT01973.1]; O1V66_13920 (NlpD) [WAT00095.1]
CBM50+CBM50 (1): O1V66_19360 (AmiB) [WAT00917.1]

The entry described above is Rouxiella chamberiensis DSM 28324.